Circadian rhythm - fly - Macrotis lagotis (bilby)
KEGG pathway mlao04711
Organism: Macrotis lagotis (bilby) (Eukaryotes > Animals > Mammals > other Metatheria)
Derived from the reference map by orthology, which does not show that the pathway is active here.
Only part of this genome's gene assignments is listed here.
Class: Organismal Systems > Environmental adaptation

## Interactions and regulation (reference wiring, genes placed by orthology)
  CSNK1E phosphorylates PER2.
  PER2 activates the complex of CSNK1E + PER2.
  The complex of CSNK1E + PER2 changes state to the complex of CSNK1E + PER2.
  The complex of CSNK1E + PER2 changes state to the complex of CSNK1E + PER2.
  The complex of CSNK1E + PER2 inhibits the complex of BMAL1 + CLOCK.
  The complex of BMAL1 + CLOCK induces expression of PER2 and HLF.
  HLF induces expression of CLOCK and BMAL1.
  The complex of LSM12 + ATXN2L/ATXN2 indirectly activates PER2.

## Genes
  CLOCK (141517921): circadian locomoter output cycles kaput protein [K02223; EC 2.3.1.48]
  BMAL1 (141518370): aryl hydrocarbon receptor nuclear translocator-like protein 1 [K02296]
  PER2 (141489061): period circadian protein 2 [K02633]
  GSK3B (141507171): glycogen synthase kinase 3 beta [K03083; EC 2.7.11.26]
  CSNK1E (141515400): casein kinase 1, epsilon [K08960; EC 2.7.11.1]
  HLF (141513650): hepatic leukemia factor [K09057]
  ATXN2L (141495718): ataxin-2 [K23625]
  ATXN2 (141501601): ataxin-2 [K23625]
  LSM12 (141513941): protein LSM12 [K23643]
